Glycogen biosynthesis in Starkeya nomas

Class: Glycan biosynthesis. Proteins placed by automatic annotation (unreviewed entries).

Member: glucose-1-phosphate adenylyltransferase (EC 2.7.7.27). Genes: glgC (STARVERO_02117, A0A5S9P266)
  alpha-D-glucose 1-phosphate + ATP + H(+) = ADP-alpha-D-glucose + diphosphate [RHEA:12120]
Member: starch synthase (EC 2.4.1.21). Genes: glgA1 (STARVERO_02116, A0A5S9P1Z8)
  [(1->4)-alpha-D-glucosyl](n) + ADP-alpha-D-glucose = [(1->4)-alpha-D-glucosyl](n+1) + ADP + H(+) [RHEA:18189]
Other members. Genes: glgB (STARVERO_02118, A0A5S9P277)
